L-proline degradation into L-glutamate in Modestobacter muralis

Class: Amino-acid degradation. Proteins placed by automatic annotation (unreviewed entries).

Sub-pathway: L-glutamate from L-proline
Step 1 of 2: proline dehydrogenase (EC 1.5.5.2). Genes: GCU67_08785 (A0A6P0EYA1)
  L-proline + a quinone = (S)-1-pyrroline-5-carboxylate + a quinol + H(+) [RHEA:23784]
Step 2 of 2: L-glutamate gamma-semialdehyde dehydrogenase (EC 1.2.1.88). Genes: pruA (GCU67_08780, A0A6P0ET20)
  L-glutamate 5-semialdehyde + NAD(+) + H2O = L-glutamate + NADH + 2 H(+) [RHEA:30235]
